Organism: Erigeron canadensis
Source: MapMan bin assignment (PLAZA 5.0)

Genes assigned to this bin (1):
- ECA232G1387

MapMan bin: Protein modification > acetylation > N-terminal acetylase (NAA60)
Identifier: 18.2.7
Parent bin: Protein modification > acetylation
